Organism: Candidatus Methylomirabilis limnetica. Proteins placed by automatic annotation (unreviewed entries).

Member: glycine hydroxymethyltransferase (EC 2.1.2.1). Genes: glyA (CLG94_04445, A0A2T4TYW7)
  (6R)-5,10-methylene-5,6,7,8-tetrahydrofolate + glycine + H2O = (6S)-5,6,7,8-tetrahydrofolate + L-serine [RHEA:15481]
Member: methylenetetrahydrofolate reductase (NADH) (EC 1.5.1.54); methylenetetrahydrofolate reductase [NAD(P)H] (EC 1.5.1.20). Genes: metF (CLG94_04020, A0A2T4TZJ8)
  (6S)-5-methyl-5,6,7,8-tetrahydrofolate + NAD(+) = (6R)-5,10-methylene-5,6,7,8-tetrahydrofolate + NADH + H(+) [RHEA:19821]
Member: methenyltetrahydrofolate cyclohydrolase (EC 3.5.4.9); methylenetetrahydrofolate dehydrogenase (NADP(+)) (EC 1.5.1.5). Genes: folD (CLG94_03935, A0A2T4TZH0)
  (6R)-5,10-methenyltetrahydrofolate + H2O = (6R)-10-formyltetrahydrofolate + H(+) [RHEA:23700]
  (6R)-5,10-methylene-5,6,7,8-tetrahydrofolate + NADP(+) = (6R)-5,10-methenyltetrahydrofolate + NADPH [RHEA:22812]

Pathway: tetrahydrofolate interconversion (one-carbon metabolism) in Candidatus Methylomirabilis limnetica.
